Organism: Desulfosporosinus orientis DSM 765, genome GCF_000235605.1 (Clostridia); 6 of 8 orthologous groups of one pathway present.

- MET3, Sulfate adenylyltransferase small subunit (COG2046; EC 2.7.7.4): DESOR_RS08495 (WP_014184192.1, 389 aa)
- CysC, Adenylylsulfate kinase (COG0529; EC 2.7.1.25): DESOR_RS24595 (WP_042331634.1, 260 aa)
- CysH, Phosphoadenylyl sulfate (PAPS) reductase (COG0175; EC 1.8.4.8): DESOR_RS20980 (WP_014186601.1, 561 aa)
- CysI, Sulfite reductase beta subunit (hemoprotein) (COG0155; EC 1.8.1.2): DESOR_RS03905 (WP_014183307.1, 236 aa)
- CysE, Serine acetyltransferase (COG1045; EC 2.3.1.30): DESOR_RS01095 (WP_014182771.1, 248 aa), DESOR_RS01705 (WP_014182885.1, 207 aa)
- CysK, Cysteine synthase (COG0031; EC 2.5.1.47): DESOR_RS04500 (WP_014183419.1, 306 aa), DESOR_RS06690 (WP_014183846.1, 493 aa), DESOR_RS12170 (WP_242832499.1, 315 aa), DESOR_RS19560 (WP_014186320.1, 300 aa)
Not found in this genome: CysN (COG2895), CysJ (COG0369)

Pathway or system: Cysteine biosynthesis.
